A KEGG organism pathway
Organism: Nanorana parkeri (Xizang Plateau frog) (Eukaryotes > Animals > Amphibians > Anura)
The steps and any description are KEGG's general ones. This genome's genes are matched to them by orthology.

[Reaction sequence 1]
Step 1: Palmitoyl-CoA => trans-Hexadec-2-enoyl-CoA. Palmitoyl-CoA + FAD <=> trans-Hexadec-2-enoyl-CoA + FADH2 (R01279, EC 1.3.3.6, 1.3.8.7, 1.3.8.8). Catalysed by acyl-CoA oxidase: ACOX3 (108785824), ACOX1 (108800482); acyl-CoA dehydrogenase: ACADM (108804935); long-chain-acyl-CoA dehydrogenase: ACADL (108794423).
Step 2: trans-Hexadec-2-enoyl-CoA <=> (S)-3-Hydroxyhexadecanoyl-CoA. (S)-3-Hydroxyhexadecanoyl-CoA <=> trans-Hexadec-2-enoyl-CoA + H2O (R04738, EC 4.2.1.17). Catalysed by enoyl-CoA hydratase: ECHS1 (108793157); enoyl-CoA hydratase / 3-hydroxyacyl-CoA dehydrogenase / 3,2-trans-enoyl-CoA isomerase: EHHADH (108795601); enoyl-CoA hydratase / long-chain 3-hydroxyacyl-CoA dehydrogenase: HADHA (108803249).
Step 3: (S)-3-Hydroxyhexadecanoyl-CoA <=> 3-Oxopalmitoyl-CoA. (S)-3-Hydroxyhexadecanoyl-CoA + NAD+ <=> 3-Oxopalmitoyl-CoA + NADH + H+ (R04737, EC 1.1.1.211, 1.1.1.35). Catalysed by 3-hydroxyacyl-CoA dehydrogenase: HADH (108785417); enoyl-CoA hydratase / 3-hydroxyacyl-CoA dehydrogenase / 3,2-trans-enoyl-CoA isomerase: EHHADH; enoyl-CoA hydratase / long-chain 3-hydroxyacyl-CoA dehydrogenase: HADHA.
Step 4: 3-Oxopalmitoyl-CoA <=> Tetradecanoyl-CoA + Acetyl-CoA. Tetradecanoyl-CoA + Acetyl-CoA <=> CoA + 3-Oxopalmitoyl-CoA (R03991, EC 2.3.1.16). Catalysed by acetyl-CoA acyltransferase 2: ACAA2 (108790694); acetyl-CoA acyltransferase: HADHB (108802535); acetyl-CoA acyltransferase 1: ACAA1 (108797614).
Step 5: Tetradecanoyl-CoA => trans-Tetradec-2-enoyl-CoA. Tetradecanoyl-CoA + FAD <=> trans-Tetradec-2-enoyl-CoA + FADH2 (R03990, EC 1.3.3.6, 1.3.8.7, 1.3.8.8). Catalysed by acyl-CoA oxidase: ACOX3, ACOX1; acyl-CoA dehydrogenase: ACADM; long-chain-acyl-CoA dehydrogenase: ACADL.
Step 6: trans-Tetradec-2-enoyl-CoA <=> (S)-3-Hydroxytetradecanoyl-CoA. (S)-3-Hydroxytetradecanoyl-CoA <=> trans-Tetradec-2-enoyl-CoA + H2O (R04740, EC 4.2.1.17). Catalysed by enoyl-CoA hydratase: ECHS1; enoyl-CoA hydratase / 3-hydroxyacyl-CoA dehydrogenase / 3,2-trans-enoyl-CoA isomerase: EHHADH; enoyl-CoA hydratase / long-chain 3-hydroxyacyl-CoA dehydrogenase: HADHA.
Step 7: (S)-3-Hydroxytetradecanoyl-CoA <=> 3-Oxotetradecanoyl-CoA. (S)-3-Hydroxytetradecanoyl-CoA + NAD+ <=> 3-Oxotetradecanoyl-CoA + NADH (R04739, EC 1.1.1.211, 1.1.1.35). Catalysed by 3-hydroxyacyl-CoA dehydrogenase: HADH; enoyl-CoA hydratase / 3-hydroxyacyl-CoA dehydrogenase / 3,2-trans-enoyl-CoA isomerase: EHHADH; enoyl-CoA hydratase / long-chain 3-hydroxyacyl-CoA dehydrogenase: HADHA.
Step 8: 3-Oxotetradecanoyl-CoA <=> Lauroyl-CoA + Acetyl-CoA. Lauroyl-CoA + Acetyl-CoA <=> CoA + 3-Oxotetradecanoyl-CoA (R03858, EC 2.3.1.16). Catalysed by acetyl-CoA acyltransferase 2: ACAA2; acetyl-CoA acyltransferase: HADHB; acetyl-CoA acyltransferase 1: ACAA1.
Step 9: Lauroyl-CoA => 2-trans-Dodecenoyl-CoA. Lauroyl-CoA + FAD <=> 2-trans-Dodecenoyl-CoA + FADH2 (R03857, EC 1.3.3.6, 1.3.8.7, 1.3.8.8). Catalysed by acyl-CoA oxidase: ACOX3, ACOX1; acyl-CoA dehydrogenase: ACADM; long-chain-acyl-CoA dehydrogenase: ACADL.
Step 10: 2-trans-Dodecenoyl-CoA <=> (S)-3-Hydroxydodecanoyl-CoA. (S)-3-Hydroxydodecanoyl-CoA <=> 2-trans-Dodecenoyl-CoA + H2O (R04170, EC 4.2.1.17). Catalysed by enoyl-CoA hydratase: ECHS1; enoyl-CoA hydratase / 3-hydroxyacyl-CoA dehydrogenase / 3,2-trans-enoyl-CoA isomerase: EHHADH; enoyl-CoA hydratase / long-chain 3-hydroxyacyl-CoA dehydrogenase: HADHA.
Step 11: (S)-3-Hydroxydodecanoyl-CoA <=> 3-Oxododecanoyl-CoA. (S)-3-Hydroxydodecanoyl-CoA + NAD+ <=> 3-Oxododecanoyl-CoA + NADH + H+ (R04741, EC 1.1.1.211, 1.1.1.35). Catalysed by 3-hydroxyacyl-CoA dehydrogenase: HADH; enoyl-CoA hydratase / 3-hydroxyacyl-CoA dehydrogenase / 3,2-trans-enoyl-CoA isomerase: EHHADH; enoyl-CoA hydratase / long-chain 3-hydroxyacyl-CoA dehydrogenase: HADHA.
Step 12: 3-Oxododecanoyl-CoA <=> Decanoyl-CoA + Acetyl-CoA. Decanoyl-CoA + Acetyl-CoA <=> CoA + 3-Oxododecanoyl-CoA (R04742, EC 2.3.1.16). Catalysed by acetyl-CoA acyltransferase 2: ACAA2; acetyl-CoA acyltransferase: HADHB; acetyl-CoA acyltransferase 1: ACAA1.
Step 13: Decanoyl-CoA => trans-Dec-2-enoyl-CoA. Decanoyl-CoA + FAD <=> trans-Dec-2-enoyl-CoA + FADH2 (R04754, EC 1.3.3.6, 1.3.8.7, 1.3.8.8). Catalysed by acyl-CoA oxidase: ACOX3, ACOX1; acyl-CoA dehydrogenase: ACADM; long-chain-acyl-CoA dehydrogenase: ACADL.
Step 14: trans-Dec-2-enoyl-CoA <=> (S)-Hydroxydecanoyl-CoA. (S)-Hydroxydecanoyl-CoA <=> trans-Dec-2-enoyl-CoA + H2O (R04744, EC 4.2.1.17). Catalysed by enoyl-CoA hydratase: ECHS1; enoyl-CoA hydratase / 3-hydroxyacyl-CoA dehydrogenase / 3,2-trans-enoyl-CoA isomerase: EHHADH; enoyl-CoA hydratase / long-chain 3-hydroxyacyl-CoA dehydrogenase: HADHA.
Step 15: (S)-Hydroxydecanoyl-CoA <=> 3-Oxodecanoyl-CoA. (S)-Hydroxydecanoyl-CoA + NAD+ <=> 3-Oxodecanoyl-CoA + NADH + H+ (R04743, EC 1.1.1.211, 1.1.1.35). Catalysed by 3-hydroxyacyl-CoA dehydrogenase: HADH; enoyl-CoA hydratase / 3-hydroxyacyl-CoA dehydrogenase / 3,2-trans-enoyl-CoA isomerase: EHHADH; enoyl-CoA hydratase / long-chain 3-hydroxyacyl-CoA dehydrogenase: HADHA.
Step 16: 3-Oxodecanoyl-CoA <=> Octanoyl-CoA + Acetyl-CoA. Octanoyl-CoA + Acetyl-CoA <=> CoA + 3-Oxodecanoyl-CoA (R03778, EC 2.3.1.16). Catalysed by acetyl-CoA acyltransferase 2: ACAA2; acetyl-CoA acyltransferase: HADHB; acetyl-CoA acyltransferase 1: ACAA1.
Step 17: Octanoyl-CoA => trans-Oct-2-enoyl-CoA. Octanoyl-CoA + FAD <=> trans-Oct-2-enoyl-CoA + FADH2 (R03777, EC 1.3.3.6, 1.3.8.7, 1.3.8.8). Catalysed by acyl-CoA oxidase: ACOX3, ACOX1; acyl-CoA dehydrogenase: ACADM; long-chain-acyl-CoA dehydrogenase: ACADL.
Step 18: trans-Oct-2-enoyl-CoA <=> (S)-3-Hydroxyoctanoyl-CoA. (S)-3-Hydroxyoctanoyl-CoA <=> trans-Oct-2-enoyl-CoA + H2O (R04746, EC 4.2.1.17). Catalysed by enoyl-CoA hydratase: ECHS1; enoyl-CoA hydratase / 3-hydroxyacyl-CoA dehydrogenase / 3,2-trans-enoyl-CoA isomerase: EHHADH; enoyl-CoA hydratase / long-chain 3-hydroxyacyl-CoA dehydrogenase: HADHA.
Step 19: (S)-3-Hydroxyoctanoyl-CoA <=> 3-Oxooctanoyl-CoA. (S)-3-Hydroxyoctanoyl-CoA + NAD+ <=> 3-Oxooctanoyl-CoA + NADH + H+ (R04745, EC 1.1.1.211, 1.1.1.35). Catalysed by 3-hydroxyacyl-CoA dehydrogenase: HADH; enoyl-CoA hydratase / 3-hydroxyacyl-CoA dehydrogenase / 3,2-trans-enoyl-CoA isomerase: EHHADH; enoyl-CoA hydratase / long-chain 3-hydroxyacyl-CoA dehydrogenase: HADHA.
Step 20: 3-Oxooctanoyl-CoA <=> Hexanoyl-CoA + Acetyl-CoA. Hexanoyl-CoA + Acetyl-CoA <=> CoA + 3-Oxooctanoyl-CoA (R04747, EC 2.3.1.16). Catalysed by acetyl-CoA acyltransferase 2: ACAA2; acetyl-CoA acyltransferase: HADHB; acetyl-CoA acyltransferase 1: ACAA1.
Step 21: Hexanoyl-CoA => trans-Hex-2-enoyl-CoA. Hexanoyl-CoA + FAD <=> trans-Hex-2-enoyl-CoA + FADH2 (R04751, EC 1.3.3.6, 1.3.8.1, 1.3.8.5, 1.3.8.7, 1.3.8.8). Catalysed by acyl-CoA oxidase: ACOX3, ACOX1; butyryl-CoA dehydrogenase: ACADS (108787757); acyl-CoA dehydrogenase: ACADM; long-chain-acyl-CoA dehydrogenase: ACADL; short-chain 2-methylacyl-CoA dehydrogenase: ACADSB (108784780).
Step 22: trans-Hex-2-enoyl-CoA <=> (S)-Hydroxyhexanoyl-CoA. (S)-Hydroxyhexanoyl-CoA <=> trans-Hex-2-enoyl-CoA + H2O (R04749, EC 4.2.1.17). Catalysed by enoyl-CoA hydratase: ECHS1; enoyl-CoA hydratase / 3-hydroxyacyl-CoA dehydrogenase / 3,2-trans-enoyl-CoA isomerase: EHHADH; enoyl-CoA hydratase / long-chain 3-hydroxyacyl-CoA dehydrogenase: HADHA.
Step 23: (S)-Hydroxyhexanoyl-CoA <=> 3-Oxohexanoyl-CoA. (S)-Hydroxyhexanoyl-CoA + NAD+ <=> 3-Oxohexanoyl-CoA + NADH + H+ (R04748, EC 1.1.1.211, 1.1.1.35). Catalysed by 3-hydroxyacyl-CoA dehydrogenase: HADH; enoyl-CoA hydratase / 3-hydroxyacyl-CoA dehydrogenase / 3,2-trans-enoyl-CoA isomerase: EHHADH; enoyl-CoA hydratase / long-chain 3-hydroxyacyl-CoA dehydrogenase: HADHA.
Step 24: 3-Oxohexanoyl-CoA <=> Butanoyl-CoA + Acetyl-CoA. Acetyl-CoA + Butanoyl-CoA <=> CoA + 3-Oxohexanoyl-CoA (R01177, EC 2.3.1.16, 2.3.1.9). Catalysed by acetyl-CoA C-acetyltransferase: ACAT1 (108786849), ACAT2 (108794550); acetyl-CoA acyltransferase 2: ACAA2; acetyl-CoA acyltransferase: HADHB; acetyl-CoA acyltransferase 1: ACAA1.
Step 25: Butanoyl-CoA => Crotonoyl-CoA. Butanoyl-CoA + FAD <=> FADH2 + Crotonoyl-CoA (R01175, EC 1.3.3.6, 1.3.8.1, 1.3.8.7). Catalysed by acyl-CoA oxidase: ACOX3, ACOX1; butyryl-CoA dehydrogenase: ACADS; acyl-CoA dehydrogenase: ACADM; short-chain 2-methylacyl-CoA dehydrogenase: ACADSB.
Step 26: Crotonoyl-CoA <=> (S)-3-Hydroxybutanoyl-CoA. (S)-3-Hydroxybutanoyl-CoA <=> Crotonoyl-CoA + H2O (R03026, EC 4.2.1.17). Catalysed by enoyl-CoA hydratase: ECHS1; enoyl-CoA hydratase / 3-hydroxyacyl-CoA dehydrogenase / 3,2-trans-enoyl-CoA isomerase: EHHADH; enoyl-CoA hydratase / long-chain 3-hydroxyacyl-CoA dehydrogenase: HADHA.
Step 27: (S)-3-Hydroxybutanoyl-CoA <=> Acetoacetyl-CoA. (S)-3-Hydroxybutanoyl-CoA + NAD+ <=> Acetoacetyl-CoA + NADH + H+ (R01975, EC 1.1.1.35). Catalysed by 3-hydroxyacyl-CoA dehydrogenase: HADH; enoyl-CoA hydratase / 3-hydroxyacyl-CoA dehydrogenase / 3,2-trans-enoyl-CoA isomerase: EHHADH.
Step 28: Acetoacetyl-CoA <=> Acetyl-CoA. 2 Acetyl-CoA <=> CoA + Acetoacetyl-CoA (R00238, EC 2.3.1.16, 2.3.1.9). Catalysed by acetyl-CoA C-acetyltransferase: ACAT1, ACAT2; acetyl-CoA acyltransferase 2: ACAA2; acetyl-CoA acyltransferase: HADHB; acetyl-CoA acyltransferase 1: ACAA1.

[Further reactions]
Hexadecanoic acid <=> Palmitoyl-CoA. ATP + Hexadecanoic acid + CoA <=> AMP + Palmitoyl-CoA + Diphosphate (R01280, EC 6.2.1.3). Catalysed by long-chain-fatty-acid---CoA ligase: 108783985, ACSL1 (108790923), ACSL5 (108798367), ACSL4 (108799505), ACSL3 (108801647); long-chain-fatty-acid---CoA ligase: ACSBG1 (108784058), ACSBG2 (108789636).
L-Palmitoylcarnitine => Palmitoyl-CoA. Palmitoyl-CoA + L-Carnitine <=> CoA + L-Palmitoylcarnitine (R01923, EC 2.3.1.21). Catalysed by carnitine O-palmitoyltransferase 1, liver isoform: 108792107, CPT1A (108795865); carnitine O-palmitoyltransferase 2: CPT2 (108783819); carnitine O-palmitoyltransferase 1, muscle isoform: CPT1B (108793465).
Glutaryl-CoA => Crotonoyl-CoA. Glutaryl-CoA + FAD <=> FADH2 + Crotonoyl-CoA + CO2 (R02487, EC 1.3.8.6). Catalysed by glutaryl-CoA dehydrogenase: GCDH (108801526).
cis,cis-3,6-Dodecadienoyl-CoA <=> trans,cis-Lauro-2,6-dienoyl-CoA (R04756, EC 5.3.3.8). Catalysed by enoyl-CoA hydratase / 3-hydroxyacyl-CoA dehydrogenase / 3,2-trans-enoyl-CoA isomerase: EHHADH; Delta3-Delta2-enoyl-CoA isomerase: ECI1 (108791391).
Primary alcohol <=> Aldehyde. Primary alcohol + NAD+ <=> Aldehyde + NADH + H+ (R00623, EC 1.1.1.1). Catalysed by S-(hydroxymethyl)glutathione dehydrogenase / alcohol dehydrogenase: 108795102; alcohol dehydrogenase 1/7: 108793362; alcohol dehydrogenase 4: 108795108.
Aldehyde <=> Fatty acid. Aldehyde + NAD+ + H2O <=> Fatty acid + NADH + H+ (R00631, EC 1.2.1.3). Catalysed by aldehyde dehydrogenase (NAD+): ALDH2 (108788543), ALDH3A2 (108791076), ALDH1B1 (108799809), ALDH16A1 (108801638); aldehyde dehydrogenase family 9 member A1: ALDH9A1 (108798628); aldehyde dehydrogenase family 7 member A1: ALDH7A1 (108799792).
Fatty acid => omega-Hydroxy fatty acid. Fatty acid + Oxygen + [Reduced NADPH---hemoprotein reductase] <=> omega-Hydroxy fatty acid + [Oxidized NADPH---hemoprotein reductase] + H2O (R01348, EC 1.14.14.80). Catalysed by long-chain fatty acid omega-monooxygenase: 108785422.

Name of this pathway: Fatty acid degradation - Nanorana parkeri (Xizang Plateau frog)
KEGG pathway npr00071
Class: Metabolism > Lipid metabolism

[Modules complete in this genome]
beta-Oxidation, acyl-CoA synthesis (M00086)
beta-Oxidation (M00087)
